A KEGG organism pathway
Organism: Mycobacterium ulcerans (Prokaryotes > Bacteria > Actinomycetota > Mycobacterium)
The steps and any description are KEGG's general ones. This genome's genes are matched to them by orthology.

Reactions:
* Geranylgeranyl diphosphate => Prephytoene diphosphate. 2 Geranylgeranyl diphosphate <=> Diphosphate + Prephytoene diphosphate (R02065, EC 2.5.1.32). Catalysed by 15-cis-phytoene synthase: crtB (MUL_0375).
* Prephytoene diphosphate => 15-cis-Phytoene. Prephytoene diphosphate <=> Diphosphate + 15-cis-Phytoene (R04218, EC 2.5.1.32). Catalysed by 15-cis-phytoene synthase: crtB.
* Prephytoene diphosphate => 15-cis-Phytoene. Prephytoene diphosphate <=> all-trans-Phytoene + Diphosphate (R07270, EC 2.5.1.32). Catalysed by 15-cis-phytoene synthase: crtB.

Compounds on the reference map, across all species:
Geranylgeranyl diphosphate; trans,trans-Farnesyl diphosphate; beta-Carotene; Prephytoene diphosphate; Presqualene diphosphate; all-trans-Phytoene; all-trans-Phytofluene; 15-cis-Phytoene; all-trans-zeta-Carotene; all-trans-Neurosporene; Lycopene; alpha-Carotene; beta-Zeacarotene; gamma-Carotene; Abscisate; Zeaxanthin; Antheraxanthin; Astaxanthin; Canthaxanthin; Capsanthin; Capsorubin; delta-Carotene; Zeinoxanthin; beta-Cryptoxanthin; Echinenone; Lutein; Neoxanthin; Neurosporaxanthin; Torulene; Violaxanthin; Strigol; Phaseic acid; 9'-cis-Neoxanthin; 9-cis-Violaxanthin; Xanthoxin; Xanthoxic acid; Abscisic aldehyde; Abscisic alcohol; 8'-Hydroxyabscisate; 9,9'-dicis-zeta-Carotene; 7,9,7',9'-tetracis-Lycopene; 1'-Hydroxy-gamma-carotene; 1'-Hydroxytorulene; 1'-Hydroxy-gamma-carotene glucoside; 1'-Hydroxy-gamma-carotene glucoside ester; 3,4-Dehydrolycopene; 3,4-Dehydrorhodopin; Anhydrorhodovibrin; Rhodovibrin; Hydroxyspirilloxanthin; Spirilloxanthin; 2-Ketospirilloxanthin; 2,2'-Diketospirilloxanthin; 3,4-Dihydroanhydrorhodovibrin; 3',4'-Dihydrorhodovibrin; 3,4,3',4'-Tetrahydrospirilloxanthin; Chloroxanthin; 3,4-Dihydrospheroidene; Demethylspheroidene; Spheroidene; Hydroxyspheroidene; Spheroidenone; Hydroxyspheroidenone; Chlorobactene; Hydroxychlorobactene; Hydroxychlorobactene glucoside; Hydroxychlorobactene glucoside ester; (2'S)-Deoxymyxol 2'-(2,4-di-O-methyl-alpha-L-fucoside); (3R,2'S)-Myxol 2'-(2,4-di-O-methyl-alpha-L-fucoside); (2'S)-Deoxymyxol 2'-alpha-L-fucoside; (3R,2'S)-Myxol 2'-alpha-L-fucoside; (3S,2'S)-4-Ketomyxol 2'-alpha-L-fucoside; Isorenieratene; 3'-Hydroxyechinenone; 3-Hydroxyechinenone; Phoenicoxanthin; Adonixanthin; Zeaxanthin diglucoside; Abscisic acid glucose ester; Dihydrophaseic acid; alpha-Cryptoxanthin; Thermocryptoxanthin; Thermozeaxanthin; Thermobiszeaxanthin; 4,4'-Diapophytoene; 4,4'-Diaponeurosporene; 4,4'-Diaponeurosporenic acid; Glucosyl-4,4'-diaponeurosporenoate; Staphyloxanthin; Rhodopinal; Rhodopinal glucoside; (2S,2'S)-Oscillol; (2S,2'S)-Oscillol 2,2'-di(alpha-L-fucoside); epsilon-Carotene; R.g.-Keto I; R.g.-Keto III; Thiothece-474; Okenone; Caloxanthin; Nostoxanthin; 7,8-Dihydro-beta-carotene; beta-Isorenieratene; Astaxanthin diester; Strigolactone ABC-rings; 5-Deoxystrigol; 7,9,9'-tricis-Neurosporene; 9,15,9'-tricis-zeta-Carotene; 15,9'-dicis-Phytofluene; 1-Hydroxy-1,2-dihydrolycopene; 4,4'-Diapolycopene; 4,4'-Diapolycopenedial; 4'-Apo-beta,psi-caroten-4'-al; 9-cis-beta-Carotene; 9-cis-10'-Apo-beta-carotenal; Carlactone; 4,4'-Diapolycopene-4,4'-dioate; Dihydroisopentenyldehydrorhodopin; Isopentenyldehydrorhodopin; Dihydrobisanhydrobacterioruberin; 1'-Hydroxy-1',2'-dihydro-beta,psi-caroten-4'-one; Bisanhydrobacterioruberin; Monoanhydrobacterioruberin; Bacterioruberin

The pathway described above: Carotenoid biosynthesis - Mycobacterium ulcerans
KEGG pathway mul00906
Class: Metabolism > Metabolism of terpenoids and polyketides

Related pathways:
* Terpenoid backbone biosynthesis
